Pathway: Glycerolipid metabolism - Peptacetobacter hiranonis
KEGG pathway phx00561
Organism: Peptacetobacter hiranonis (Prokaryotes > Bacteria > Clostridia > Peptacetobacter)
The steps and any description are KEGG's general ones. This genome's genes are matched to them by orthology.
Class: Metabolism > Lipid metabolism

Reactions
- 1-Acyl-sn-glycerol 3-phosphate => Phosphatidate. Phosphatidate + CoA <=> 1-Acyl-sn-glycerol 3-phosphate + Acyl-CoA (R02241, EC 2.3.1.51). Catalysed by 1-acyl-sn-glycerol-3-phosphate acyltransferase: KGNDJEFE_01182, plsC (KGNDJEFE_01307).
- Glycerol => sn-Glycerol 3-phosphate. ATP + Glycerol <=> ADP + sn-Glycerol 3-phosphate (R00847, EC 2.7.1.30). Catalysed by glycerol kinase: glpK (KGNDJEFE_01736).
- Acyl phosphate + sn-Glycerol 3-phosphate => 1-Acyl-sn-glycerol 3-phosphate. Acyl phosphate + sn-Glycerol 3-phosphate <=> 1-Acyl-sn-glycerol 3-phosphate + Orthophosphate (R12241, EC 2.3.1.275). Catalysed by acyl phosphate:glycerol-3-phosphate acyltransferase: plsY (KGNDJEFE_00838).
- 1,2-Diacyl-sn-glycerol => Phosphatidate. ATP + 1,2-Diacyl-sn-glycerol <=> ADP + Phosphatidate (R02240, EC 2.7.1.107). Catalysed by diacylglycerol kinase (ATP): dgkA (KGNDJEFE_01841); diacylglycerol kinase (ATP): dagK (KGNDJEFE_01542).
- 1,2-Diacyl-sn-glycerol => 3-D-Glucosyl-1,2-diacylglycerol. UDP-glucose + 1,2-Diacyl-sn-glycerol <=> UDP + 3-D-Glucosyl-1,2-diacylglycerol (R02689, EC 2.4.1.315). Catalysed by processive 1,2-diacylglycerol beta-glucosyltransferase: ugtP_1 (KGNDJEFE_00145), ugtP_2 (KGNDJEFE_01463).
- 3-D-Glucosyl-1,2-diacylglycerol => Diglucosyldiacylglycerol. 3-D-Glucosyl-1,2-diacylglycerol + UDP-glucose <=> Diglucosyldiacylglycerol + UDP (R04377, EC 2.4.1.315). Catalysed by processive 1,2-diacylglycerol beta-glucosyltransferase: ugtP_1, ugtP_2.
- D-Glyceraldehyde <=> D-Glycerate. D-Glyceraldehyde + NAD+ + H2O <=> D-Glycerate + NADH + H+ (R01752, EC 1.2.1.3). Catalysed by aldehyde dehydrogenase (NAD+): alkH (KGNDJEFE_01720).
- Acyl-[acyl-carrier protein] => Acyl phosphate. Acyl-[acyl-carrier protein] + Orthophosphate <=> Acyl phosphate + Acyl-carrier protein (R12240, EC 2.3.1.274). Catalysed by phosphate acyltransferase: plsX (KGNDJEFE_00916).
